EMBL GEMs Thermonema rossianum DSM 10300: PHAs Metabolism
Organism: Thermonema rossianum DSM 10300
10 reactions and 2 genes.
The model file names no subsystems; reactions are grouped by the subsystem or pathway that their identifiers have in BiGG, VMH, KEGG or MetaCyc, so a group may be only a fragment of its pathway.

- (R)-3-Hydroxydecanoyl-[acyl-carrier protein] + CoA <=> Acyl carrier protein + (R)-Hydroxydecanoyl-CoA in the cytosol. 3 Hydroxyacyl ACPCoA Transacylase, encoded by WP_038032354.1.
- (R)-3-Hydroxydodecanoyl-[acyl-carrier protein] + CoA <=> Acyl carrier protein + (R)-3-Hydroxydodecanoyl-CoA in the cytosol. 3 Hydroxyacyl ACPCoA Transacylase, encoded by WP_038032354.1.
- (R)-3-Hydroxytetradecanoyl-[acyl-carrier protein] + CoA <=> Acyl carrier protein + (R)-3-hydroxytetradecanoyl-coa in the cytosol. 3 Hydroxyacyl ACPCoA Transacylase, encoded by WP_038032354.1.
- (R)-3-Hydroxyhexanoyl-[acyl-carrier protein] + CoA <=> Acyl carrier protein + (R)-Hydroxyhexanoyl-CoA in the cytosol. 3 Hydroxyacyl ACPCoA Transacylase, encoded by WP_038032354.1.
- (R)-3-Hydroxyoctanoyl-[acyl-carrier protein] + CoA <=> Acyl carrier protein + (R)-Hydroxyoctanoyl-CoA in the cytosol. 3 Hydroxyacyl ACPCoA Transacylase, encoded by WP_038032354.1.
- 3-Oxooctanoyl-CoA + H+ + NADPH <=> NADP+ + (R)-Hydroxyoctanoyl-CoA in the cytosol. 3R  3 Hydroxyacyl CoANADP oxidoreductase (EC 1.1.1.36), encoded by WP_038029246.1.
- 3-Oxohexanoyl-CoA + H+ + NADPH <=> NADP+ + (R)-Hydroxyhexanoyl-CoA in the cytosol. 3R  3 Hydroxyacyl CoANADP oxidoreductase (EC 1.1.1.36), encoded by WP_038029246.1.
- 3-Oxotetradecanoyl-CoA + H+ + NADPH <=> NADP+ + (R)-3-hydroxytetradecanoyl-coa in the cytosol. 3R  3 Hydroxyacyl CoANADP oxidoreductase (EC 1.1.1.36), encoded by WP_038029246.1.
- 3-Oxododecanoyl-CoA + H+ + NADPH <=> NADP+ + (R)-3-Hydroxydodecanoyl-CoA in the cytosol. R  Hydroxyacyl CoANADP oxidoreductase, encoded by WP_038029246.1.
- 3-Oxodecanoyl-CoA + H+ + NADPH <=> NADP+ + (R)-Hydroxydecanoyl-CoA in the cytosol. 3R  3 Hydroxyacyl CoANADP oxidoreductase (EC 1.1.1.36), encoded by WP_038029246.1.

Genes: WP_038032354.1, WP_038029246.1